A KEGG organism pathway
Organism: Caminibacter pacificus (Prokaryotes > Bacteria > Campylobacterota > Caminibacter)
Derived from the reference map by orthology, which does not show that the pathway is active here.

[Reactions]
  D-Glucose 1-phosphate => UDP-glucose. UTP + D-Glucose 1-phosphate <=> Diphosphate + UDP-glucose (R00289, EC 2.7.7.9). Catalysed by UTP--glucose-1-phosphate uridylyltransferase: galU (C6V80_00815).
  D-Glucose 1-phosphate <=> D-Glucose 6-phosphate (R08639, EC 5.4.2.2). Catalysed by phosphomannomutase / phosphoglucomutase: C6V80_04175.
  D-Glucose 6-phosphate <=> D-Fructose 6-phosphate (R00771, EC 5.3.1.9). Catalysed by glucose-6-phosphate isomerase: C6V80_04605.
  Cellulose => Cellodextrin. Cellulose + H2O <=> Cellulose + Cellodextrin (R11307, EC 3.2.1.4). Catalysed by endoglucanase: C6V80_01525.
  Cellodextrin <=> Cellobiose (R11308, EC 3.2.1.4). Catalysed by endoglucanase: C6V80_01525.

Name of this pathway: Starch and sucrose metabolism - Caminibacter pacificus
KEGG pathway cpaf00500
Class: Metabolism > Carbohydrate metabolism
